CTP biosynthesis via de novo pathway in Kribbella albertanoniae

Class: Pyrimidine metabolism. Proteins placed by automatic annotation (unreviewed entries).

Sub-pathway: UDP from UMP (UMPK route)
Step 1 of 1: UMP kinase (EC 2.7.4.22). Genes: pyrH (E1261_22575, A0A4R4PVL9), pyrH (E1261_12500, A0A4R4Q6J3)
  UMP + ATP = UDP + ADP [RHEA:24400]

Sub-pathway: CTP from UDP
Step 2 of 2: CTP synthase (glutamine hydrolyzing) (EC 6.3.4.2). Genes: E1261_36340 (A0A4R4P7T4)
  UTP + L-glutamine + ATP + H2O = CTP + L-glutamate + ADP + phosphate + 2 H(+) [RHEA:26426]
Step 2 of 2: CTP synthase (glutamine hydrolyzing) (EC 6.3.4.2). Genes: pyrG (E1261_17795, A0A4R4Q166)
  UTP + L-glutamine + ATP + H2O = CTP + L-glutamate + ADP + phosphate + 2 H(+) [RHEA:26426]
  UTP + NH4(+) + ATP = CTP + ADP + phosphate + 2 H(+) [RHEA:16597]
  L-glutamine + H2O = L-glutamate + NH4(+) [RHEA:15889]
